D-alanine biosynthesis in Candidatus Weimeria bifida

Class: Amino-acid biosynthesis. Proteins placed by automatic annotation (unreviewed entries).

Sub-pathway: D-alanine from L-alanine
Step 1 of 1: alanine racemase (EC 5.1.1.1). Genes: alr (FRC54_01710, A0A6N7IWW1)
  L-alanine = D-alanine [RHEA:20249]
